One subsystem of AGORA2 Flaviflexus massiliensis SIT4, a genome-scale metabolic model of Flaviflexus massiliensis SIT4, version 2.01: 10 reactions and 9 genes.

reaction | equation | compartment | EC | gene rule | PMID
acyl-carrier protein synthase | apoprotein + CoA -> acyl carrier protein + H+ + adenosine 3,5-bismonophosphate(4-) | cytosol | 2.7.8.7 | BN1241_RS06050 | -
3-methyl-2-oxobutanoate hydroxymethyltransferase | 3-methyl-2-oxobutanoate + H2O + 5,10-Methylenetetrahydrofolate -> 2-Dehydropantoate + 5,6,7,8-Tetrahydrofolate | cytosol | 2.1.2.11 | BN1241_RS10270 | -
2 dehydropantoate 2 reductase | 2-Dehydropantoate + H+ + NADPH <-> NADP+ + (R)-Pantoate | cytosol | 1.1.1.169 | BN1241_RS01690 | -
pantothenate synthase | beta-alanine + ATP + (R)-Pantoate -> AMP + H+ + (R)-Pantothenate + Diphosphate | cytosol | 6.3.2.1 | BN1241_RS04985 | -
Pantothenate Kinase | ATP + (R)-Pantothenate -> D-4-Phosphopantothenate + ADP + H+ | cytosol | 2.7.1.33 | BN1241_RS09390 or BN1241_RS02125 | -
Phosphopantothenate-Cysteine Ligase | D-4-Phosphopantothenate + ATP + L-cysteine -> N-((R)-4-Phosphopantothenoyl)-L-cysteine + AMP + H+ + Diphosphate | cytosol | 6.3.2.-, 6.3.2.5 | BN1241_RS11355 | -
Phosphopantothenoylcysteine Decarboxylase | N-((R)-4-Phosphopantothenoyl)-L-cysteine + H+ -> CO2 + Pantetheine 4-phosphate | cytosol | 4.1.1.36 | BN1241_RS11355 and BN1241_RS11355 | -
Phosphopantetheine Adenylyltransferase (Ec 2.7.7.3) | ATP + H+ + Pantetheine 4-phosphate -> Dephospho-CoA + Diphosphate | cytosol | - | BN1241_RS03055 | -
Dephospho Coenzyme A Kinase | ATP + Dephospho-CoA -> ADP + CoA + H+ | cytosol | 2.7.1.24 | BN1241_RS11885 | -
(R)-4-Phosphopantothenate:L-Cysteine Ligase Ec:6.3.2.5 | D-4-Phosphopantothenate + CTP + L-cysteine -> N-((R)-4-Phosphopantothenoyl)-L-cysteine + CMP + H+ + Diphosphate | cytosol | 6.3.2.5 | BN1241_RS11355 | -

Subsystem: CoA synthesis